Pathway: Protein export - Aromatoleum bremense
KEGG pathway abre03060
Organism: Aromatoleum bremense (Prokaryotes > Bacteria > Betaproteobacteria > Aromatoleum)
Projected from a reference pathway through KEGG orthologs, so not all of it need apply to this organism.
Class: Genetic Information Processing > Folding, sorting and degradation

The protein export is the active transport of proteins from the cytoplasm to the exterior of the cell, or to the periplasmic compartment in Gram-negative bacteria. The sec dependent pathway is the general protein export system that transports newly synthesized proteins into or across the cell membrane. The translocation channel is formed from a conserved trimeric membrane protein complex, called the Sec61/SecY complex. The twin-arginine translocation (Tat) pathway is another protein transport system that transports folded proteins in bacteria, archaea, and chloroplasts. Many Tat systems comprise three functionally different membrane proteins, TatA, TatB, and TatC, but TatA and TatE seem to have overlapping functions, with TatA having by far the more important role.

Genes:
* secY (pbN1_23570): Protein translocase subunit [K03076]
* secE (pbN1_23240): Protein translocase subunit SecE [K03073]
* secG (pbN1_06760): Preprotein translocase, SecG subunit [K03075]
* secD (pbN1_27170): Protein translocase, [K03072]
* subunit: preprotein translocase subunit SecD [K03072]
* secF (pbN1_27160): Protein-export membrane protein, F subunit [K03074]
* yajC (pbN1_27180): Preprotein translocase, [K03210]
